A KEGG organism pathway
Organism: Serratia quinivorans (Prokaryotes > Bacteria > Enterobacteria > Serratia)
Projected from a reference pathway through KEGG orthologs, so not all of it need apply to this organism.

Reaction sequence 1
1. Pyruvate + Thiamin diphosphate => 2-(alpha-Hydroxyethyl)thiamine diphosphate. Pyruvate + Thiamin diphosphate <=> 2-(alpha-Hydroxyethyl)thiamine diphosphate + CO2 (R00014, EC 1.2.4.1). Catalysed by pyruvate dehydrogenase E1 component: aceE (E4343_20320).
2. 2-(alpha-Hydroxyethyl)thiamine diphosphate + Enzyme N6-(lipoyl)lysine <=> [Dihydrolipoyllysine-residue acetyltransferase] S-acetyldihydrolipoyllysine + Thiamin diphosphate (R03270, EC 1.2.4.1). Catalysed by pyruvate dehydrogenase E1 component: aceE.
3. [Dihydrolipoyllysine-residue acetyltransferase] S-acetyldihydrolipoyllysine <=> Acetyl-CoA + Enzyme N6-(dihydrolipoyl)lysine. Acetyl-CoA + Enzyme N6-(dihydrolipoyl)lysine <=> CoA + [Dihydrolipoyllysine-residue acetyltransferase] S-acetyldihydrolipoyllysine (R02569, EC 2.3.1.12). Catalysed by pyruvate dehydrogenase E2 component (dihydrolipoyllysine-residue acetyltransferase): aceF (E4343_20325).
Alternative to steps 1-3: Pyruvate => Acetyl-CoA. Pyruvate + CoA + NAD+ <=> Acetyl-CoA + CO2 + NADH + H+ (R00209, EC 1.2.1.104). Catalysed by pyruvate dehydrogenase E1 component: aceE; dihydrolipoyl dehydrogenase: E4343_16920, lpdA (E4343_20330); pyruvate dehydrogenase E2 component (dihydrolipoyllysine-residue acetyltransferase): aceF. Alternatively: 2 Reduced ferredoxin + Acetyl-CoA + CO2 + 2 H+ <=> 2 Oxidized ferredoxin + Pyruvate + CoA (R01196, EC 1.2.7.1). Catalysed by pyruvate-ferredoxin/flavodoxin oxidoreductase: nifJ (E4343_03200). Alternatively: Pyruvate + CoA + Oxidized flavodoxin <=> Acetyl-CoA + CO2 + Reduced flavodoxin (R10866, EC 1.2.8.1). Catalysed by pyruvate-ferredoxin/flavodoxin oxidoreductase: nifJ.
4. Enzyme N6-(dihydrolipoyl)lysine <=> Enzyme N6-(lipoyl)lysine. Enzyme N6-(dihydrolipoyl)lysine + NAD+ <=> Enzyme N6-(lipoyl)lysine + NADH + H+ (R07618, EC 1.8.1.4). Catalysed by dihydrolipoyl dehydrogenase: E4343_16920, lpdA.

Reaction sequence 2
1. Acetyl-CoA <=> Acetyl phosphate. Acetyl-CoA + Orthophosphate <=> CoA + Acetyl phosphate (R00230, EC 2.3.1.8). Catalysed by phosphate acetyltransferase: E4343_24180.
2. Acetyl phosphate <=> Acetate. ATP + Acetate <=> ADP + Acetyl phosphate (R00315, EC 2.7.2.1). Catalysed by acetate kinase: E4343_24185.

Reaction sequence 3
1. Phosphoenolpyruvate + CO2 => Oxaloacetate. Orthophosphate + Oxaloacetate <=> H2O + Phosphoenolpyruvate + CO2 (R00345, EC 4.1.1.31). Catalysed by phosphoenolpyruvate carboxylase: E4343_16890.
2. Oxaloacetate <=> (S)-Malate. (S)-Malate + NAD+ <=> Oxaloacetate + NADH + H+ (R00342, EC 1.1.1.37). Catalysed by malate dehydrogenase: mdh (E4343_14315).

Further reactions
(S)-Malate <=> Pyruvate + CO2. (S)-Malate + NADP+ <=> Pyruvate + CO2 + NADPH + H+ (R00216, EC 1.1.1.40). Catalysed by malate dehydrogenase (oxaloacetate-decarboxylating)(NADP+): E4343_23335.
Pyruvate <=> Phosphoenolpyruvate. ATP + Pyruvate + H2O <=> AMP + Phosphoenolpyruvate + Orthophosphate (R00199, EC 2.7.9.2). Catalysed by pyruvate, water dikinase: ppsA (E4343_05335).
Phosphoenolpyruvate => Pyruvate. ATP + Pyruvate <=> ADP + Phosphoenolpyruvate (R00200, EC 2.7.1.40). Catalysed by pyruvate kinase: pyk (E4343_02220), pykF (E4343_05265).
Acetyl phosphate => Acetate. Acetyl phosphate + H2O <=> Acetate + Orthophosphate (R00317, EC 3.6.1.7). Catalysed by acylphosphatase: E4343_07290.
Acetyl-CoA + Formate <=> Pyruvate. Acetyl-CoA + Formate <=> CoA + Pyruvate (R00212, EC 2.3.1.54). Catalysed by formate C-acetyltransferase: pflB (E4343_07625).
Acetate <=> Acetyl adenylate. ATP + Acetate <=> Diphosphate + Acetyl adenylate (R00316, EC 6.2.1.1). Catalysed by acetyl-CoA synthetase: acs (E4343_14695).
Acetyl adenylate <=> Acetyl-CoA. Acetyl adenylate + CoA <=> AMP + Acetyl-CoA (R00236, EC 6.2.1.1). Catalysed by acetyl-CoA synthetase: acs.
Acetyl-CoA => Acetoacetyl-CoA. 2 Acetyl-CoA <=> CoA + Acetoacetyl-CoA (R00238, EC 2.3.1.9). Catalysed by acetyl-CoA C-acetyltransferase: E4343_13690.
Acetyl-CoA => (S)-Malate. (S)-Malate + CoA <=> Acetyl-CoA + H2O + Glyoxylate (R00472, EC 2.3.3.9). Catalysed by malate synthase: aceB (E4343_18270).
(S)-Malate <=> Pyruvate. (S)-Malate + NAD+ <=> Pyruvate + CO2 + NADH + H+ (R00214, EC 1.1.1.38). Catalysed by malate dehydrogenase (oxaloacetate-decarboxylating): E4343_08305.
Pyruvate => Acetate. Pyruvate + Ubiquinone + H2O <=> Acetate + Ubiquinol + CO2 (R03145, EC 1.2.5.1). Catalysed by pyruvate dehydrogenase (quinone): poxB (E4343_07805).
Acetyl-CoA => Malonyl-CoA. ATP + Acetyl-CoA + HCO3- <=> ADP + Orthophosphate + Malonyl-CoA (R00742, EC 6.4.1.2). Catalysed by acetyl-CoA carboxylase, biotin carboxylase subunit: accC (E4343_18690); acetyl-CoA carboxylase carboxyl transferase subunit alpha: accA (E4343_21560); acetyl-CoA carboxylase carboxyl transferase subunit beta: accD (E4343_24105); acetyl-CoA carboxylase biotin carboxyl carrier protein: accB (E4343_18695).
Acetyl-CoA => alpha-Isopropylmalate. alpha-Isopropylmalate + CoA <=> Acetyl-CoA + 3-Methyl-2-oxobutanoic acid + H2O (R01213, EC 2.3.3.13). Catalysed by 2-isopropylmalate synthase: leuA (E4343_06785), leuA (E4343_12880).
Pyruvate <=> (R)-Lactate. (R)-Lactate + Quinone <=> Pyruvate + Hydroquinone (R11591, EC 1.1.5.12). Catalysed by D-lactate dehydrogenase (quinone): E4343_09335.
(R)-Lactate <=> Pyruvate. (R)-Lactate + NAD+ <=> Pyruvate + NADH + H+ (R00704, EC 1.1.1.28). Catalysed by D-lactate dehydrogenase (quinone): E4343_09335; D-lactate dehydrogenase: E4343_03220.
Oxaloacetate <=> Phosphoenolpyruvate. ATP + Oxaloacetate <=> ADP + Phosphoenolpyruvate + CO2 (R00341, EC 4.1.1.49). Catalysed by phosphoenolpyruvate carboxykinase (ATP): pckA (E4343_17675), pckA (E4343_05715).
Phosphoenolpyruvate => Pyruvate. Nucleoside triphosphate + Pyruvate <=> NDP + Phosphoenolpyruvate (R02320, EC 2.7.1.40). Catalysed by pyruvate kinase: pyk, pykF.
(S)-Malate <=> Fumarate. (S)-Malate <=> Fumarate + H2O (R01082, EC 4.2.1.2). Catalysed by fumarate hydratase, class I: E4343_20255; fumarate hydratase, class II: fumC (E4343_04795).
Fumarate => Succinate. Quinone + Succinate <=> Hydroquinone + Fumarate (R02164, EC 1.3.5.1). Catalysed by succinate dehydrogenase flavoprotein subunit: frdA (E4343_14585); succinate dehydrogenase iron-sulfur subunit: E4343_14590; succinate dehydrogenase subunit C: frdC (E4343_14595); succinate dehydrogenase subunit D: frdD (E4343_14600).
(S)-Malate <=> Oxaloacetate. (S)-Malate + FAD <=> Oxaloacetate + FADH2 (R01257, EC 1.1.5.4). Catalysed by malate dehydrogenase (quinone): mqo (E4343_08525).
(S)-Lactate => Pyruvate. (S)-Lactate + 2 Ferricytochrome c <=> Pyruvate + 2 Ferrocytochrome c + 2 H+ (R00196, EC 1.1.2.3). Catalysed by L-lactate dehydrogenase (cytochrome): E4343_21130.
Ethanol <=> Acetaldehyde. Ethanol + NADP+ <=> Acetaldehyde + NADPH + H+ (R00746, EC 1.1.1.2). Catalysed by alcohol dehydrogenase (NADP+): E4343_18580.
Acetaldehyde <=> Acetyl-CoA. Acetaldehyde + CoA + NAD+ <=> Acetyl-CoA + NADH + H+ (R00228, EC 1.2.1.10). Catalysed by acetaldehyde dehydrogenase / alcohol dehydrogenase: adhE (E4343_02580); acetaldehyde dehydrogenase: E4343_00885.
Acetaldehyde <=> Acetate. Acetaldehyde + NADP+ + H2O <=> Acetate + NADPH + H+ (R00711, EC 1.2.1.-). Catalysed by aldehyde dehydrogenase: E4343_04120.
Ethanol <=> Acetaldehyde. Ethanol + NAD+ <=> Acetaldehyde + NADH + H+ (R00754, EC 1.1.1.1). Catalysed by S-(hydroxymethyl)glutathione dehydrogenase / alcohol dehydrogenase: E4343_08355; acetaldehyde dehydrogenase / alcohol dehydrogenase: adhE; alcohol dehydrogenase, propanol-preferring: adhP (E4343_04160); alcohol dehydrogenase: yiaY (E4343_22445).
(R)-S-Lactoylglutathione => (R)-Lactate. (R)-S-Lactoylglutathione + H2O <=> Glutathione + (R)-Lactate (R01736, EC 3.1.2.6). Catalysed by hydroxyacylglutathione hydrolase: E4343_07495, gloB (E4343_11955).
(R)-Lactaldehyde <=> Methylglyoxal. (R)-Lactaldehyde + NAD+ <=> Methylglyoxal + NADH + H+ (R02527, EC 1.1.1.79). Catalysed by glyoxylate/hydroxypyruvate reductase: ghrA (E4343_06480).
Methylglyoxal => Pyruvate. Methylglyoxal + NAD+ + H2O <=> Pyruvate + NADH + H+ (R00203, EC 1.2.1.22). Catalysed by lactaldehyde dehydrogenase / glycolaldehyde dehydrogenase: aldA (E4343_05975).
(S)-Lactaldehyde => (S)-Lactate. (S)-Lactaldehyde + NAD+ + H2O <=> (S)-Lactate + NADH + H+ (R01446, EC 1.2.1.22). Catalysed by lactaldehyde dehydrogenase / glycolaldehyde dehydrogenase: aldA.
(R)-S-Lactoylglutathione <=> Methylglyoxal. (R)-S-Lactoylglutathione <=> Glutathione + Methylglyoxal (R02530, EC 4.4.1.5). Catalysed by lactoylglutathione lyase: gloA (E4343_05180), E4343_11470.
Ethanol => Acetaldehyde. Ethanol + Ubiquinone <=> Acetaldehyde + Ubiquinol (R09479, EC 1.1.5.5). Catalysed by alcohol dehydrogenase (quinone), cytochrome c subunit: E4343_05530.

Other genes on the map
ghrB (E4343_15985): glyoxylate/hydroxypyruvate reductase GhrB [K00090; EC 1.1.1.79, 1.1.1.81, 1.1.1.215]

Compounds on the reference map, across all species
Pyruvate; Acetyl-CoA; Acetate; Oxaloacetate; Succinate; Formate; Thiamin diphosphate; Phosphoenolpyruvate; Malonyl-CoA; Acetaldehyde; Fumarate; (S)-Malate; (S)-Lactate; Acetyl phosphate; (R)-Lactate; Acetoacetyl-CoA; (S)-Lactaldehyde; Ethanol; Methylglyoxal; (R)-Lactaldehyde; (R)-2-Hydroxybutane-1,2,4-tricarboxylate; (R)-2-Ethylmalate; alpha-Isopropylmalate; Acetylenedicarboxylate; (R)-S-Lactoylglutathione; 2-Hydroxyethylenedicarboxylate; 2-(alpha-Hydroxyethyl)thiamine diphosphate; Acetyl adenylate; 2-Propylmalate; Enzyme N6-(lipoyl)lysine; Enzyme N6-(dihydrolipoyl)lysine; [Dihydrolipoyllysine-residue acetyltransferase] S-acetyldihydrolipoyllysine

This pathway is Pyruvate metabolism - Serratia quinivorans.
KEGG pathway squ00620
Class: Metabolism > Carbohydrate metabolism

Modules complete in this genome
Phosphate acetyltransferase-acetate kinase pathway, acetyl-CoA => acetate (M00579)
CAM (Crassulacean acid metabolism), dark (M00168)
Pyruvate oxidation, pyruvate => acetyl-CoA (M00307)

Related pathways
Glycolysis / Gluconeogenesis; Citrate cycle (TCA cycle); Fatty acid biosynthesis; Alanine, aspartate and glutamate metabolism; Glycine, serine and threonine metabolism; Valine, leucine and isoleucine biosynthesis; Lysine biosynthesis; Glyoxylate and dicarboxylate metabolism; Propanoate metabolism; Butanoate metabolism; Nicotinate and nicotinamide metabolism
